Pathway: Terpenoid backbone biosynthesis - Galbibacter sp. BG1
KEGG pathway gaa00900
Organism: Galbibacter sp. BG1 (Prokaryotes > Bacteria > Bacteroidota > Galbibacter)
Genes are placed on KEGG's reference pathway by orthology. The organism may not use every step.
Only part of this genome's gene assignments is listed here.
Class: Metabolism > Metabolism of terpenoids and polyketides

## C10-C20 isoprenoid biosynthesis, bacteria (module M00364, complete in this genome)
1) Dimethylallyl diphosphate + Isopentenyl diphosphate => Geranyl diphosphate. Dimethylallyl diphosphate + Isopentenyl diphosphate <=> Diphosphate + Geranyl diphosphate (R01658, EC 2.5.1.1). Catalysed by geranylgeranyl diphosphate synthase, type II: HX109_04770.
2) Geranyl diphosphate + Isopentenyl diphosphate => trans,trans-Farnesyl diphosphate. Geranyl diphosphate + Isopentenyl diphosphate <=> Diphosphate + trans,trans-Farnesyl diphosphate (R02003, EC 2.5.1.10). Catalysed by geranylgeranyl diphosphate synthase, type II: HX109_04770.
3) trans,trans-Farnesyl diphosphate + Isopentenyl diphosphate => Geranylgeranyl diphosphate. trans,trans-Farnesyl diphosphate + Isopentenyl diphosphate <=> Diphosphate + Geranylgeranyl diphosphate (R02061, EC 2.5.1.29). Catalysed by geranylgeranyl diphosphate synthase, type II: HX109_04770.

## C5 isoprenoid biosynthesis, mevalonate pathway (module M00095, partly present)
1) Acetyl-CoA <=> Acetoacetyl-CoA. 2 Acetyl-CoA <=> CoA + Acetoacetyl-CoA (R00238, EC 2.3.1.9). Catalysed by acetyl-CoA C-acetyltransferase: HX109_10550.
2) Acetoacetyl-CoA + Acetyl-CoA => (S)-3-Hydroxy-3-methylglutaryl-CoA. Reaction R01978.
3) (S)-3-Hydroxy-3-methylglutaryl-CoA => (R)-Mevalonate. Reaction R02082.
4) (R)-Mevalonate => (R)-5-Phosphomevalonate. ATP + (R)-Mevalonate <=> ADP + (R)-5-Phosphomevalonate (R02245, EC 2.7.1.36). Catalysed by mevalonate kinase: HX109_04215.
5) (R)-5-Phosphomevalonate => (R)-5-Diphosphomevalonate. Reaction R03245.
6) (R)-5-Diphosphomevalonate => Isopentenyl diphosphate. ATP + (R)-5-Diphosphomevalonate <=> ADP + Orthophosphate + Isopentenyl diphosphate + CO2 (R01121, EC 4.1.1.33). Catalysed by diphosphomevalonate decarboxylase: HX109_04220.
7) Isopentenyl diphosphate <=> Dimethylallyl diphosphate (R01123, EC 5.3.3.2). Catalysed by isopentenyl-diphosphate Delta-isomerase: idi (HX109_08215).

## Further reactions
(S)-3-Hydroxy-3-methylglutaryl-CoA <=> (R)-Mevalonate. (R)-Mevalonate + CoA + 2 NAD+ <=> (S)-3-Hydroxy-3-methylglutaryl-CoA + 2 NADH + 2 H+ (R02081, EC 1.1.1.88). Catalysed by hydroxymethylglutaryl-CoA reductase: HX109_03460.
D-Glyceraldehyde 3-phosphate + Pyruvate <=> 1-Deoxy-D-xylulose 5-phosphate. Pyruvate + D-Glyceraldehyde 3-phosphate <=> 1-Deoxy-D-xylulose 5-phosphate + CO2 (R05636, EC 2.2.1.7). Catalysed by 1-deoxy-D-xylulose-5-phosphate synthase: HX109_06785.
trans,trans-Farnesyl diphosphate => di-trans,poly-cis-Undecaprenyl diphosphate. trans,trans-Farnesyl diphosphate + 8 Isopentenyl diphosphate <=> di-trans,poly-cis-Undecaprenyl diphosphate + 8 Diphosphate (R06447, EC 2.5.1.31). Catalysed by undecaprenyl diphosphate synthase: HX109_08545.
trans,trans-Farnesyl diphosphate => all-trans-Octaprenyl diphosphate. trans,trans-Farnesyl diphosphate + 5 Isopentenyl diphosphate <=> all-trans-Octaprenyl diphosphate + 5 Diphosphate (R09248, EC 2.5.1.90). Catalysed by octaprenyl-diphosphate synthase: HX109_09555.
S-Farnesyl protein => Protein C-terminal S-farnesyl-L-cysteine. S-Farnesyl protein + H2O <=> Protein C-terminal S-farnesyl-L-cysteine + Peptide (R09845, EC 3.4.24.84). Catalysed by STE24 endopeptidase: HX109_00560.

## Modules complete in this genome
C10-C20 isoprenoid biosynthesis, bacteria (M00364)
